EMBL GEMs Conexibacter woesei DSM 14684: genome-scale metabolic model of Conexibacter woesei DSM 14684
Built automatically with CarveMe from the RefSeq genome (Machado et al. 2018, PMID 30192979).

The model has 1663 reactions, 1165 metabolites and 970 genes. Metabolites by compartment: cytosol 833, periplasm 172, extracellular space 160.
The model file names no subsystems; reactions are grouped by the subsystem or pathway that their identifiers have in BiGG, VMH, KEGG or MetaCyc, so a group may be only a fragment of its pathway.

Subsystems (reactions, genes):
- Exchange and demand reactions: 160, 0
- Transport, Inner Membrane: 117, 95
- Cofactor and Prosthetic Group Biosynthesis: 115, 107
- Cell Envelope Biosynthesis: 107, 57
- Alternate Carbon Metabolism: 105, 121
- Glycerophospholipid metabolism: 100, 15
- Nucleotide Salvage Pathway: 80, 62
- Transport: 70, 70
- Transport, Outer Membrane Porin: 68, 3
- Membrane Lipid Metabolism: 51, 35
- Inorganic Ion Transport and Metabolism: 40, 23
- Transport, extracellular: 32, 24
- Arginine and proline metabolism: 31, 30
- Reactions with no subsystem: 27, 24
- Oxidative Phosphorylation: 26, 32
- Valine, leucine, and isoleucine metabolism: 21, 19
- Purine and Pyrimidine Biosynthesis: 21, 21
- Tyrosine, Tryptophan, and Phenylalanine Metabolism: 21, 27
- Methionine Metabolism: 20, 17
- Murein Recycling: 18, 18
- Histidine metabolism: 16, 18
- Threonine and Lysine Metabolism: 14, 24
- Glycolysis / Gluconeogenesis: 13, 22
- Pentose phosphate pathway: 13, 19
- Murein Biosynthesis: 13, 6
- Transport, Outer Membrane: 12, 2
- Carbohydrates and related molecules: 12, 7
- Aromatic Compounds Degradation, Toluene Pathway: 11, 5
- Citric Acid Cycle: 11, 13
- Folate Metabolism: 11, 8
- Amino acids and related molecules: 10, 10
- Cysteine Metabolism: 10, 19
- Glycine and Serine Metabolism: 10, 14
- Pyruvate metabolism: 9, 17
- Membrane Metabolism: 9, 1
- Alanine and Aspartate Metabolism: 8, 14
- 4 hydroxyphenylacetate catabolism: 7, 10
- Aromatic Compounds Degradation, B Ketoadipate pathway: 7, 7
- Vitamins and Cofactor Biosynthesis: 7, 5
- Nitrogen metabolism: 7, 8
- Aromatic Compound degradation: 7, 4
- Phosphate and sulfur: 7, 1
- Central Metabolism: 7, 16
- Glutamate metabolism: 7, 10
- Anaplerotic Reactions: 7, 9
- PHAs Metabolism: 6, 1
- Lysine metabolism: 6, 7
- NAD Metabolism: 6, 3
- Lipids: 5, 4
- Methylglyoxal Metabolism: 5, 9
- Energy Metabolism: 5, 5
- Butanoate metabolism: 4, 3
- Nucleotides: 4, 3
- TCA cycle: 4, 5
- Amino Acid Metabolism: 4, 6
- Sulfur metabolism: 4, 2
- Membrane bioenergetics: 4, 5
- Polyprenyl Metabolism: 4, 1
- Valine, leucine and isoleucine degradation: 4, 4
- Fatty acid activation: 4, 7
- Fructose and mannose metabolism: 4, 5
- Glycine, serine, alanine, and threonine metabolism: 4, 3
- Glycolysis: 3, 2
- Aromatic Acid Breakdown: 3, 4
- Tyrosine metabolism: 3, 3
- Fatty Acid Degradation: 3, 7
- Propanoate metabolism: 3, 4
- Lysine biosynthesis: 3, 2
- Nucleotide Metabolism: 3, 4
- Redox Metabolism: 3, 7
- Fatty Acid Metabolism: 3, 2
- Purine metabolism: 3, 2
- Folate biosynthesis: 3, 1
- Starch and sucrose metabolism: 3, 2
- Galactose metabolism: 3, 2
- Glyoxylate Metabolism: 3, 4
- Nucleotides and nucleic acids: 3, 4
- 1 2 Propanediol Catabolism: 2, 1
- Glycerolipid metabolism: 2, 3
- Other Amino Acid Metabolism: 2, 4
- Glycine, serine and threonine metabolism: 2, 3
- Alternate Carbon and Nitrogen source, Amines and Polyamines Metabolism: 2, 2
- Pyrimidine metabolism: 2, 2
- Riboflavin metabolism: 2, 4
- Putative Transporters: 2, 0
- Glyoxylate and dicarboxylate metabolism: 2, 2
- Photosynthesis: 2, 3
- Mannitol Metabolism: 2, 1
- Biomass and maintenance functions: 2, 4
- Gluconeogenesis: 2, 3
- Respiration: 2, 2
- Ubiquinone and other terpenoid-quinone biosynthesis: 1, 1
- Benzoate degradation: 1, 2
- Aminosugars metabolism: 1, 1
- Carbohydrate Metabolism: 1, 1
- Pyruvate Met: 1, 1
- Transport of unknown mechanism: 1, 0
- Thiamine metabolism: 1, 0
- IMP Biosynthesis: 1, 1
- Urea cycle/amino group metabolism: 1, 1
- Other function: 1, 1
- Methanogenesis: 1, 3
- Phenylacetyl-CoA pathway: 1, 3
- Fatty acid synthesis: 1, 0
- Methane metabolism: 1, 2
- Wood Ljungadhl Pathway: 1, 1
- Respiratory chain: 1, 2
- One carbon pool by folate: 1, 2
- Calvin cycle/Pentose phosphate pathway: 1, 1
- Glutathione metabolism: 1, 1
- Terpenoid backbone biosynthesis: 1, 1
- Citrate cycle (TCA cycle): 1, 1
- Channel-type facilitator: 1, 4
- Inositol phosphate metabolism: 1, 2
- Inositol Metabolism: 1, 2
- Nicotinate and nicotinamide metabolism: 1, 1
- Other: 1, 0
- Phenylalanine metabolism: 1, 5
- CoA Biosynthesis: 1, 1
- Vitamin B6 metabolism: 1, 2
- Pyridoxine Metabolism: 1, 1
- Secondary transporters: 1, 0
- Alanine, aspartate and glutamate metabolism: 1, 1
- Oxidoreduction of electron transfer metabolites: 1, 1
- Lipopolysaccharide biosynthesis: 1, 1
- Cofactor and Prosthetic Group Metabolism: 1, 3
- Tryptophan metabolism: 1, 4
- Aminosugar metabolism: 1, 1
- Transport, ABC system: 1, 5

Biomass reaction Biomass reaction: 0.000215957 10-Formyltetrahydrofolate + 0.497466 L-Alanine + 0.000215957 S-Adenosyl-L-methionine + 0.286451 L-Arginine + 0.233442 L-Asparagine + 0.233442 L-Aspartate + 52.4155 ATP + 0.00504062 Calcium + 0.00504062 Chloride + 0.000557809 Coenzyme A + 9.68419e-05 Co2+ + 0.129292 CTP + 0.000686609 Cu2+ + 0.0886878 L-Cysteine + 0.0253397 DATP + 0.0261638 DCTP + 0.0261638 DGTP + 0.0253397 DTTP + 0.000215957 Flavin adenine dinucleotide oxidized + 0.00650293 Fe2+ + 0.00756142 Fe3+ + 0.254849 L-Glutamine + 0.254849 L-Glutamate + 0.59329 Glycine + 0.208303 GTP + 47.0666 H2O + 0.0917461 L-Histidine + 0.281354 L-Isoleucine + 0.189029 Potassium + 0.436303 L-Leucine + 0.332324 L-Lysine + 0.148832 L-Methionine + 0.00840103 Magnesium + 0.000215957 5,10-Methylenetetrahydrofolate + 0.000669178 Mn2+ + 9.68419e-05 Menaquinol 8 + 0.00177318 Nicotinamide adenine dinucleotide + 0.000432883 Nicotinamide adenine dinucleotide phosphate + 0.179414 L-Phenylalanine + 0.214074 L-Proline + 0.000215957 Pyridoxal 5'-phosphate + 0.000215957 Riboflavin + 0.208977 L-Serine + 0.004201 Sulfate + 0.000215957 5,6,7,8-Tetrahydrofolate + 0.000215957 Thiamine diphosphate + 0.245675 L-Threonine + 0.0550478 L-Tryptophan + 0.133541 L-Tyrosine + 0.0968419 Undecaprenyl-diphospho-N-acetylmuramoyl-(N-acetylglucosamine)-L-ala-D-glu-meso-2,6-diaminopimeloyl-D-ala-D-ala + 0.139553 UTP + 0.409798 L-Valine + 0.000330231 Zinc => 52.2462 ADP + 52.2462 H+ + 52.242 Phosphate + 0.749462 Diphosphate